Organism: Rahnella woolbedingensis. Proteins placed by automatic annotation (unreviewed entries).

Sub-pathway: prephenate from chorismate
Step 1 of 1: chorismate mutase (EC 5.4.99.5); prephenate dehydrogenase (EC 1.3.1.12). Genes: D6C13_19300 (A0A419N4W5)
  chorismate = prephenate [RHEA:13897]
  prephenate + NAD(+) = 3-(4-hydroxyphenyl)pyruvate + CO2 + NADH [RHEA:13869]
Step 1 of 1: chorismate mutase (EC 5.4.99.5); prephenate dehydratase (EC 4.2.1.51). Genes: D6C13_19305 (A0A419N4W7)
  chorismate = prephenate [RHEA:13897]
  prephenate + H(+) = 3-phenylpyruvate + CO2 + H2O [RHEA:21648]

Pathway: prephenate biosynthesis (metabolic intermediate biosynthesis) in Rahnella woolbedingensis.
